Transport, Outer Membrane in Loktanella hongkongensis DSM 17492
Subsystem of EMBL GEMs Loktanella hongkongensis DSM 17492, a genome-scale metabolic model of Loktanella hongkongensis DSM 17492. It holds 17 reactions and 7 genes.
The model file names no subsystems; reactions are grouped by the subsystem or pathway that their identifiers have in BiGG, VMH, KEGG or MetaCyc, so a group may be only a fragment of its pathway.

1. 4-Hydroxybenzoate transport (extracellular) (4HBZtex)
   4-Hydroxybenzoate [extracellular space] <-> 4-Hydroxybenzoate [periplasm]
   Genes: WP_017929559.1 or WP_017929691.1

2. Catechol transport via diffusion  extracellular to periplasm (CATECHOLtex)
   Catechol [extracellular space] <-> Catechol [periplasm]

3. Fe-enterobactin transport via ton system (extracellular) (FEENTERtonex)
   Fe-enterobactin [extracellular space] + H+ [periplasm] -> H+ [cytosol] + Fe-enterobactin [periplasm]

4. Guanine transport via diffusion (extracellular to periplasm) (GUAtex)
   Guanine [extracellular space] <-> Guanine [periplasm]
   Genes: WP_017929559.1 or WP_017929691.1

5. 4-hydroxyphenylacetate transport via diffusion (extracellular to periplasm) (HPAtex)
   4-Hydroxyphenylacetate [extracellular space] <-> 4-Hydroxyphenylacetate [periplasm]
   Genes: WP_017929767.1

6. KDO(2)-lipid IV A transport via vector (periplasm to extracellular) (K2L4Atex)
   KDO(2)-lipid IV(A) [periplasm] -> KDO(2)-lipid IV(A) [extracellular space]

7. Maltohexaose transport via diffusion (extracellular to periplasm) irreversible (MALTHXtexi)
   Maltohexaose [extracellular space] -> Maltohexaose [periplasm]

8. MaltopentaoseMaltotriose transport via diffusion (extracellular to periplasm) irreversible (MALTPTtexi)
   Maltopentaose [extracellular space] -> Maltopentaose [periplasm]

9. MaltoseMaltotriose transport via diffusion (extracellular to periplasm) irreversible (MALTtexi)
   Maltose [extracellular space] -> Maltose [periplasm]

10. Maltotriose transport via diffusion (extracellular to periplasm) irreversible (MALTTRtexi)
   Maltotriose [extracellular space] -> Maltotriose [periplasm]

11. MaltotetraoseMaltotriose transport via diffusion (extracellular to periplasm) irreversible (MALTTTRtexi)
   Maltotetraose [extracellular space] -> Maltotetraose [periplasm]

12. Salmochelin S4 Fe III transport via ton system extracellular (SALCHS4FEtonex)
   H+ [periplasm] + Salmochelin-S4-Fe-III [extracellular space] -> H+ [cytosol] + Salmochelin-S4-Fe-III [periplasm]

13. Toluene  outer membrane porin transport (TOLtex)
   Toluene [extracellular space] <-> Toluene [periplasm]
   Genes: WP_017929559.1 or WP_017929691.1

14. Novobiocin transport via diffusion (extracellular to periplasm) (NOVBCNtex)
   Novobiocin [extracellular space] <-> Novobiocin [periplasm]
   Genes: none (spontaneous)

15. Novobiocin transport via TolC system (NOVBCNtpp)
   H+ [periplasm] + Novobiocin [periplasm] -> H+ [cytosol] + Novobiocin [extracellular space]
   Genes: (WP_017927011.1 and WP_017927279.1 and WP_017928824.1) or (WP_017927279.1 and WP_017928824.1 and WP_017928825.1)

16. Rifampin transport via diffusion (extracellular to periplasm) (RFAMPtex)
   Rifampin [extracellular space] <-> Rifampin [periplasm]
   Genes: none (spontaneous)

17. Rifampin transport via TolC system (RFAMPtpp)
   H+ [periplasm] + Rifampin [periplasm] -> H+ [cytosol] + Rifampin [extracellular space]
   Genes: (WP_017927011.1 and WP_017927279.1 and WP_017928824.1) or (WP_017927279.1 and WP_017928824.1 and WP_017928825.1)